Organism: Nocardia aurantiaca. Proteins placed by automatic annotation (unreviewed entries).

Sub-pathway: IMP from 5-formamido-1-(5-phospho-D-ribosyl)imidazole-4-carboxamide
Step 1 of 1: IMP cyclohydrolase (EC 3.5.4.10); phosphoribosylaminoimidazolecarboxamide formyltransferase (EC 2.1.2.3). Genes: purH (GLP40_22650, A0A6I3L502)
  IMP + H2O = 5-formamido-1-(5-phospho-D-ribosyl)imidazole-4-carboxamide [RHEA:18445]
  (6R)-10-formyltetrahydrofolate + 5-amino-1-(5-phospho-beta-D-ribosyl)imidazole-4-carboxamide = 5-formamido-1-(5-phospho-D-ribosyl)imidazole-4-carboxamide + (6S)-5,6,7,8-tetrahydrofolate [RHEA:22192]

Sub-pathway: N(1)-(5-phospho-D-ribosyl)glycinamide from 5-phospho-alpha-D-ribose 1-diphosphate
Step 1 of 2: amidophosphoribosyltransferase (EC 2.4.2.14). Genes: purF (GLP40_00500, A0A6I3KS35)
  5-phospho-beta-D-ribosylamine + L-glutamate + diphosphate = 5-phospho-alpha-D-ribose 1-diphosphate + L-glutamine + H2O [RHEA:14905]
Step 2 of 2: phosphoribosylamine--glycine ligase (EC 6.3.4.13). Genes: purD (GLP40_00380, A0A6I3KPM4)
  5-phospho-beta-D-ribosylamine + glycine + ATP = N(1)-(5-phospho-beta-D-ribosyl)glycinamide + ADP + phosphate + H(+) [RHEA:17453]

Sub-pathway: N(2)-formyl-N(1)-(5-phospho-D-ribosyl)glycinamide from N(1)-(5-phospho-D-ribosyl)glycinamide (10-formyl THF route)
Step 1 of 1: phosphoribosylglycinamide formyltransferase 1 (EC 2.1.2.2). Genes: purN (GLP40_22655, A0A6I3L165)
  N(1)-(5-phospho-beta-D-ribosyl)glycinamide + (6R)-10-formyltetrahydrofolate = N(2)-formyl-N(1)-(5-phospho-beta-D-ribosyl)glycinamide + (6S)-5,6,7,8-tetrahydrofolate + H(+) [RHEA:15053]

Sub-pathway: 5-amino-1-(5-phospho-D-ribosyl)imidazole from N(2)-formyl-N(1)-(5-phospho-D-ribosyl)glycinamide
Step 1 of 2: phosphoribosylformylglycinamidine synthase (EC 6.3.5.3). Genes: purS (GLP40_00440, A0A6I3KL16), purL (GLP40_00470, A0A6I3KUV2)
  N(2)-formyl-N(1)-(5-phospho-beta-D-ribosyl)glycinamide + L-glutamine + ATP + H2O = 2-formamido-N(1)-(5-O-phospho-beta-D-ribosyl)acetamidine + L-glutamate + ADP + phosphate + H(+) [RHEA:17129]
Step 1 of 2: phosphoribosylformylglycinamidine synthase (EC 6.3.5.3); glutaminase (EC 3.5.1.2). Genes: purQ (GLP40_00445, A0A6I3KT03)
  N(2)-formyl-N(1)-(5-phospho-beta-D-ribosyl)glycinamide + L-glutamine + ATP + H2O = 2-formamido-N(1)-(5-O-phospho-beta-D-ribosyl)acetamidine + L-glutamate + ADP + phosphate + H(+) [RHEA:17129]
  L-glutamine + H2O = L-glutamate + NH4(+) [RHEA:15889]
Step 2 of 2: phosphoribosylformylglycinamidine cyclo-ligase (EC 6.3.3.1). Genes: purM (GLP40_00525, A0A6I3KRV2)
  2-formamido-N(1)-(5-O-phospho-beta-D-ribosyl)acetamidine + ATP = 5-amino-1-(5-phospho-beta-D-ribosyl)imidazole + ADP + phosphate + H(+) [RHEA:23032]

Sub-pathway: 5-amino-1-(5-phospho-D-ribosyl)imidazole-4-carboxylate from 5-amino-1-(5-phospho-D-ribosyl)imidazole (N5-CAIR route)
Step 1 of 2: 5-(carboxyamino)imidazole ribonucleotide synthase (EC 6.3.4.18). Genes: purK (GLP40_03045, A0A6I3KTK3)
  5-amino-1-(5-phospho-beta-D-ribosyl)imidazole + hydrogencarbonate + ATP = 5-carboxyamino-1-(5-phospho-D-ribosyl)imidazole + ADP + phosphate + 2 H(+) [RHEA:19317]
Step 2 of 2: 5-(carboxyamino)imidazole ribonucleotide mutase (EC 5.4.99.18). Genes: purE (GLP40_03050, A0A6I3KRM9)
  5-carboxyamino-1-(5-phospho-D-ribosyl)imidazole + H(+) = 5-amino-1-(5-phospho-D-ribosyl)imidazole-4-carboxylate [RHEA:13193]

Sub-pathway: 5-amino-1-(5-phospho-D-ribosyl)imidazole-4-carboxamide from 5-amino-1-(5-phospho-D-ribosyl)imidazole-4-carboxylate
Step 1 of 2: phosphoribosylaminoimidazolesuccinocarboxamide synthase (EC 6.3.2.6). Genes: purC (GLP40_10970, A0A6I3KY37)
  5-amino-1-(5-phospho-D-ribosyl)imidazole-4-carboxylate + L-aspartate + ATP = (2S)-2-[5-amino-1-(5-phospho-beta-D-ribosyl)imidazole-4-carboxamido]succinate + ADP + phosphate + 2 H(+) [RHEA:22628]
Step 2 of 2: adenylosuccinate lyase (EC 4.3.2.2). Genes: GLP40_00400 (A0A6I3KS16)
  N(6)-(1,2-dicarboxyethyl)-AMP = fumarate + AMP [RHEA:16853]
  (2S)-2-[5-amino-1-(5-phospho-beta-D-ribosyl)imidazole-4-carboxamido]succinate = 5-amino-1-(5-phospho-beta-D-ribosyl)imidazole-4-carboxamide + fumarate [RHEA:23920]

Sub-pathway: formate from 10-formyl-5,6,7,8-tetrahydrofolate
Step 1 of 1: formyltetrahydrofolate deformylase (EC 3.5.1.10). Genes: purU (GLP40_27985, A0A6I3L9R3)
  (6R)-10-formyltetrahydrofolate + H2O = (6S)-5,6,7,8-tetrahydrofolate + formate + H(+) [RHEA:19833]

Pathway: IMP biosynthesis via de novo pathway (purine metabolism) in Nocardia aurantiaca.
